# DFFB
Organism: Homo sapiens
Evidence: text mining, prediction, high-throughput screens or automatic expansion of pathway diagrams; not curated as such by hand
Identifier: O76075
Protein name: DNA fragmentation factor subunit beta

Text-mined or predicted regulation:
CTCF (Transcriptional repressor CTCF) regulates transcription of DFFB [PAZAR, DoRothEA confidence D; PMID 20219941]
SPI1 (Transcription factor PU.1) induces transcription of DFFB [ExTRI; PMID 18500556]
TAL1 (T-cell acute lymphocytic leukemia protein 1) regulates transcription of DFFB [PAZAR, DoRothEA confidence D; PMID 21795385]
Transcription factors without a cited paper, each regulates transcription of DFFB: EGR1, FOXA1, TFAP2C [PAZAR, DoRothEA confidence D]; ESR1, MYC, USF1 [RegNetwork, TRED, DoRothEA confidence D]; NRF1, ZEB1 [ENCODE-proximal]; THAP1 [ReMap, DoRothEA confidence D]; USF2 [ARACNe-GTEx, RegNetwork, TRED, DoRothEA confidence D]